Organism: Erigeron canadensis
Source: MapMan bin assignment (PLAZA 5.0)

Genes assigned to this bin (32):
ECA232G2672, ECA232G2539, ECA234G3604, ECA236G2836, ECA246G1239, ECA232G2692, ECA246G1023, ECA248G0671, ECA238G2080, ECA232G2893, ECA232G1733, ECA232G4984, ECA248G2038, ECA232G2970, ECA240G1290, ECA233G3230, ECA240G2473, ECA246G0272, ECA234G0419, ECA246G2621, ECA238G4143, ECA234G0467, ECA246G4848, ECA234G3872, ECA234G2422,
ECA232G3514, ECA232G2219, ECA246G1786, ECA238G3361, ECA232G0156, ECA238G3166, ECA247G0651

MapMan bin: RNA biosynthesis > transcriptional regulation > MYB  transcription factor superfamily > transcription factor (MYB-related)
Identifier: 15.5.2.2
Parent bin: RNA biosynthesis > transcriptional regulation > MYB  transcription factor superfamily
